# Apelin signaling pathway - Anser cygnoides (swan goose)
KEGG pathway acyg04371
Organism: Anser cygnoides (swan goose) (Eukaryotes > Animals > Birds > Anseriformes)
Projected from a reference pathway through KEGG orthologs, so not all of it need apply to this organism.
Class: Environmental Information Processing > Signal transduction

Apelin is an endogenous peptide capable of binding the apelin receptor (APJ), which was originally described as an orphan G-protein-coupled receptor. Apelin and APJ are widely expressed in various tissues and organ systems. They are implicated in different key physiological processes such as angiogenesis, cardiovascular functions, cell proliferation and energy metabolism regulation. On the other hand, this ligand receptor couple is also involved in several pathologies including diabetes, obesity, cardiovascular disease and cancer.

[Interactions and regulation (reference wiring, genes placed by orthology)]
  Key: -> activation, -| inhibition, => induced expression, =| repressed expression, --- binding, -+- dissociation, ..> indirect effect, -/- lost interaction, ... state change.
  the complex of 125181308 [NOTCH3] + JAG1 => CCND1
  APELA -> APLNR/125180555 [APLNR]
  APELA =| TGFBR1
  APLNR/125180555 [APLNR] --- GNAI1 group (GNAI1, GNAI2, GNAI3, GNB1, GNB3, GNB4, GNB5, GNG2, GNG4, GNG5, GNG7, GNG10, GNG12, GNG13, GNGT2, 106039641 [GNG11]); GNB1 group (GNB1, GNB3, GNB4, GNB5, GNG2, GNG4, GNG5, GNG7, GNG10, GNG12, GNG13, GNGT2, 125181580 [GNAQ], 136789577 [GNAQ], 106039641 [GNG11]); GNA13 group (GNA13, GNB1, GNB3, GNB4, GNB5, GNG2, GNG4, GNG5, GNG7, GNG10, GNG12, GNG13, GNGT2, 106039641 [GNG11])
  APLNR/125180555 [APLNR] => PIK3C3/PIK3R4 (indirect effect)
  GNAI1 group -> PIK3CG/PIK3R5/PIK3R6; PRKCE
  GNAI1 group -| ADCY1 group (ADCY1, ADCY2, ADCY3, ADCY5, ADCY6, ADCY7, ADCY8, ADCY9, ADCY10)
  PRKCE -> HRAS group (HRAS, KRAS, NRAS, RRAS2, MRAS); SLC9A1; MYLK group (MYLK, MYLK3, MYLK2, MYLK4, 106046900 [MYLK])
  MYLK group -> MYL2/MYL3/106045949 [MYL4] (phosphorylation)
  HRAS group -> RAF1
  RAF1 -> MAP2K1/MAP2K2 (phosphorylation)
  MAP2K1/MAP2K2 -> MAPK1 (phosphorylation)
  MAPK1 -> RPS6KB1/RPS6KB2 (phosphorylation)
  MAPK1 -> SLC9A1
  RPS6KB1/RPS6KB2 -> RPS6
  ADCY1 group -> 3',5'-Cyclic AMP
  3',5'-Cyclic AMP -> PRKACB
  PIK3CG/PIK3R5/PIK3R6 ..> AKT1/AKT3/AKT2 (phosphorylation)
  AKT1/AKT3/AKT2 -> NOS1/NOS2/NOS3; MAPK1; PDE3B (phosphorylation)
  AKT1/AKT3/AKT2 -> MTOR (indirect effect)
  NOS1/NOS2/NOS3 -> Nitric oxide
  MTOR -> RPS6KB1/RPS6KB2 (phosphorylation)
  MAPK1 -> RPS6KB1/RPS6KB2
  MAPK1 => EGR1; JAG1
  JAG1 --- 125181308 [NOTCH3]
  EGR1 => SPP1
  PDE3B -| 3',5'-Cyclic AMP
  GNB1 group -> PRKAA2 group (PRKAA2, PRKAA1, PRKAB1, PRKAB2, PRKAG2, PRKAG3, PRKAG1); HRAS group; PLCB4/PLCB1/PLCB2
  PLCB4/PLCB1/PLCB2 -> D-myo-Inositol 1,4,5-trisphosphate; Diacylglycerol
  Diacylglycerol -> PRKCE
  D-myo-Inositol 1,4,5-trisphosphate -> ITPR1/ITPR2/ITPR3; RYR1/RYR2/RYR3
  RYR1/RYR2/RYR3 -> Calcium cation
  Calcium cation -> CALM2 group (CALM2, CALM1, CALML4, CALM3, 106038708 [CALM])
  CALM2 group -> MYLK group; NOS1/NOS2/NOS3
  PRKAA2 group => PLIN1
  PRKAA2 group => PPARGC1A; KLF2 (indirect effect)
  PRKAA2 group =| SPHK1 (indirect effect)
  PPARGC1A => NRF1; TFAM
  KLF2 => NOS1/NOS2/NOS3
  SPHK1 -> Sphingosine 1-phosphate
  PIK3C3/PIK3R4 --- BECN1
  BECN1 -> MAP1LC3A group (MAP1LC3A, MAP1LC3B, MAP1LC3C, 125181111 [MAP1LC])
  GNA13 group -> CAMK4/106048195 [CAMK4] (indirect effect)
  CAMK4/106048195 [CAMK4] -| HDAC4/HDAC5 (phosphorylation)
  HDAC4/HDAC5 =| MEF2A group (MEF2A, MEF2B, MEF2C, MEF2D)
  MEF2A group => KLF2
  TGFBR1 -> SMAD3/106037327 [SMAD2]
  SMAD3/106037327 [SMAD2] --- SMAD4/125180227 [SMAD4]
  the complex of SMAD4/125180227 [SMAD4] + SMAD3/106037327 [SMAD2] => SPHK1; ACTA2; CCN2/106045149 [CTGF]
  the complex of SMAD4/125180227 [SMAD4] + SMAD3/106037327 [SMAD2] =| CDH1
  PLAT -| Fibrin

[Genes]
  MYLK (106029897): myosin light chain kinase, smooth muscle isoform X1 [K00907; EC 2.7.11.18]
  MYLK3 (106039596): myosin light chain kinase 3 isoform X2 [K00907; EC 2.7.11.18]
  106046900: myosin light chain kinase, smooth muscle-like isoform X1 [K00907; EC 2.7.11.18]
  MYLK2 (106047119): myosin light chain kinase 2, skeletal/cardiac muscle [K00907; EC 2.7.11.18]
  MYLK4 (106048980): myosin light chain kinase family member 4 isoform X1 [K00907; EC 2.7.11.18]
  PIK3C3 (106037333): phosphatidylinositol 3-kinase catalytic subunit type 3 isoform X3 [K00914; EC 2.7.1.137]
  PLAT (106044399): tissue-type plasminogen activator isoform X1 [K01343; EC 3.4.21.68]
  CALM2 (106029779): calmodulin-2 [K02183]
  CALM1 (106036749): calmodulin-1 [K02183]
  106038708: calmodulin, striated muscle [K02183]
  CALML4 (106043683): calmodulin-like protein 4 [K02183]
  CALM3 (136787514): calmodulin-3 [K02183]
  HRAS (106031749): GTPase HRas [K02833]
  RPS6 (106044160): small ribosomal subunit protein eS6 [K02991]
  AGTR1 (106036265): angiotensin II receptor type 1 [K04166]
  APLNR (106049885): apelin receptor [K04174]
  125180555: apelin receptor [K04174]
  PRKACB (106034038): cAMP-dependent protein kinase catalytic subunit beta isoform X1 [K04345; EC 2.7.11.11]
  GNG12 (106043621): guanine nucleotide-binding protein G(I)/G(S)/G(O) subunit gamma-12 [K04347]
  RAF1 (106040056): RAF proto-oncogene serine/threonine-protein kinase isoform X4 [K04366; EC 2.7.11.1]
  MAP2K1 (106043651): dual specificity mitogen-activated protein kinase kinase 1 isoform X2 [K04368; EC 2.7.12.2]
  MAP2K2 (106044951): dual specificity mitogen-activated protein kinase kinase 2 [K04369; EC 2.7.12.2]
  MAPK1 (106031260): mitogen-activated protein kinase 1 [K04371; EC 2.7.11.24]
  MEF2C (106047563): MADS-box transcription enhancer factor 2C [K04454]
  AKT1 (106037213): RAC-alpha serine/threonine-protein kinase [K04456; EC 2.7.11.1]
  AKT3 (106049522): RAC-gamma serine/threonine-protein kinase isoform X1 [K04456; EC 2.7.11.1]
  AKT2 (106049631): RAC-beta serine/threonine-protein kinase [K04456; EC 2.7.11.1]
  106037327: mothers against decapentaplegic homolog 2 isoform X1 [K04500]
  SMAD4 (106037328): mothers against decapentaplegic homolog 4 [K04501]
  125180227: mothers against decapentaplegic homolog 4 [K04501]
  CCND1 (106044779): G1/S-specific cyclin-D1 isoform X1 [K04503]
  GNB1 (106044611): guanine nucleotide-binding protein G(I)/G(S)/G(T) subunit beta-1 [K04536]
  GNB4 (106032029): guanine nucleotide-binding protein subunit beta-4 [K04538]
  GNB5 (106033663): guanine nucleotide-binding protein subunit beta-5 [K04539]
  GNG4 (106048830): guanine nucleotide-binding protein G(I)/G(S)/G(O) subunit gamma-4 [K04541]
  GNG5 (125182216): guanine nucleotide-binding protein G(I)/G(S)/G(O) subunit gamma-5 [K04542]
  GNG7 (106048220): guanine nucleotide-binding protein G(I)/G(S)/G(O) subunit gamma-7 [K04543]
  GNG10 (106043022): guanine nucleotide-binding protein G(I)/G(S)/G(O) subunit gamma-10 [K04545]
  106039641: guanine nucleotide-binding protein G(I)/G(S)/G(O) subunit gamma-11 [K04546]
  GNG13 (125182455): guanine nucleotide-binding protein G(I)/G(S)/G(O) subunit gamma-13 [K04547]
  GNGT2 (106048321): guanine nucleotide-binding protein G(I)/G(S)/G(O) subunit gamma-T2 [K04549]
  GNAI1 (106035549): guanine nucleotide-binding protein G(i) subunit alpha [K04630]
  GNAI2 (106042860): guanine nucleotide-binding protein G(i) subunit alpha [K04630]
  GNAI3 (106049766): guanine nucleotide-binding protein G(i) subunit alpha [K04630]
  125181580: guanine nucleotide-binding protein G(q) subunit alpha-like isoform X1 [K04634]
  136789577: guanine nucleotide-binding protein G(q) subunit alpha-like isoform X1 [K04634]
  GNA13 (106034698): guanine nucleotide-binding protein subunit alpha-13 [K04639]
  TGFBR1 (106038346): TGF-beta receptor type-1 isoform X2 [K04674; EC 2.7.11.30]
  RPS6KB1 (106046854): ribosomal protein S6 kinase beta-1 isoform X1 [K04688; EC 2.7.11.1]
  RPS6KB2 (125180835): ribosomal protein S6 kinase beta-2 isoform X1 [K04688; EC 2.7.11.1]
  SPHK1 (106034629): sphingosine kinase 1 [K04718; EC 2.7.1.91]
  ITPR1 (106036713): inositol 1,4,5-trisphosphate-gated calcium channel ITPR1 isoform X1 [K04958]
  ITPR2 (106038242): inositol 1,4,5-triphosphate receptor type 2 [K04959]
  ITPR3 (106046157): inositol 1,4,5-trisphosphate receptor type 3 isoform X2 [K04960]
  RYR1 (125181746): LOW QUALITY PROTEIN: ryanodine receptor 1 [K04961]
  RYR2 (106048956): ryanodine receptor 2 [K04962]
  RYR3 (106031696): ryanodine receptor 3 [K04963]
  CDH1 (106046593): cadherin 1, type 1, E-cadherin [K05689]
  SLC9A1 (106047889): sodium\/hydrogen exchanger 1 isoform X1 [K05742]
  SLC8A2 (106029697): solute carrier family 8 (sodium/calcium exchanger) [K05849]
  SLC8A3 (106031644): solute carrier family 8 (sodium/calcium exchanger) [K05849]
  SLC8A1 (106045592): solute carrier family 8 (sodium/calcium exchanger) [K05849]
  PLCB4 (106036606): 1-phosphatidylinositol 4,5-bisphosphate phosphodiesterase beta-4 isoform X1 [K05858; EC 3.1.4.11]
  PLCB1 (106036632): 1-phosphatidylinositol 4,5-bisphosphate phosphodiesterase beta-1 isoform X1 [K05858; EC 3.1.4.11]
  PLCB2 (106047056): 1-phosphatidylinositol 4,5-bisphosphate phosphodiesterase beta-2 isoform X1 [K05858; EC 3.1.4.11]
  CAMK4 (106042351): calcium/calmodulin-dependent protein kinase type IV [K05869; EC 2.7.11.17]
  106048195: calcium/calmodulin-dependent protein kinase type IV-like [K05869; EC 2.7.11.17]
  JAG1 (106036608): protein jagged-1 isoform X2 [K06052]
  SPP1 (106041870): secreted phosphoprotein 1 [K06250]
  CCN2 (106032415): connective tissue growth factor (insulin-like growth factor-binding protein 8) [K06827]
  106045149: connective tissue growth factor (insulin-like growth factor-binding protein 8) [K06827]
  PRKAA2 (106033088): 5'-AMP-activated protein kinase catalytic subunit alpha-2 [K07198; EC 2.7.11.31]
  PRKAA1 (106036363): 5'-AMP-activated protein kinase catalytic subunit alpha-1 [K07198; EC 2.7.11.31]
  PRKAB1 (106031361): 5'-AMP-activated protein kinase subunit beta-1 [K07199]
  PRKAB2 (106041622): 5'-AMP-activated protein kinase subunit beta-2 isoform X1 [K07199]
  PRKAG2 (106036828): 5'-AMP-activated protein kinase subunit gamma-2 isoform X8 [K07200]
  PRKAG3 (106039315): 5'-AMP-activated protein kinase subunit gamma-3 isoform X2 [K07200]
  PRKAG1 (106047717): 5'-AMP-activated protein kinase subunit gamma-1 isoform X1 [K07200]
  PPARGC1A (106035743): peroxisome proliferator-activated receptor gamma coactivator 1-alpha isoform X2 [K07202]
  MTOR (106040228): serine/threonine-protein kinase mTOR isoform X3 [K07203; EC 2.7.11.1]
  GNB3 (106047856): guanine nucleotide-binding protein G(I)/G(S)/G(T) subunit beta-3 [K07825]
  GNG2 (106044022): guanine nucleotide-binding protein G(I)/G(S)/G(O) subunit gamma-2 [K07826]
  KRAS (106038277): GTPase KRas isoform X1 [K07827]
  NRAS (106041320): GTPase NRas [K07828]
  RRAS2 (106040900): Ras-related protein R-Ras2 [K07830]
  MRAS (106034261): Ras-related protein M-Ras [K07831]
  ADCY1 (106046455): adenylate cyclase type 1 [K08041; EC 4.6.1.1]
  ADCY2 (106036531): adenylate cyclase type 2 isoform X1 [K08042; EC 4.6.1.1]
  ADCY3 (106038094): adenylate cyclase type 3 isoform X1 [K08043; EC 4.6.1.1]
  ADCY5 (106029894): adenylate cyclase type 5 isoform X1 [K08045; EC 4.6.1.1]
  ADCY6 (125181599): adenylate cyclase type 6 [K08046; EC 4.6.1.1]
  ADCY7 (106039584): adenylate cyclase type 7 [K08047; EC 4.6.1.1]
  ADCY8 (106046364): adenylate cyclase type 8 isoform X1 [K08048; EC 4.6.1.1]
  ADCY9 (106033354): adenylate cyclase type 9 isoform X2 [K08049; EC 4.6.1.1]
  PIK3R4 (106046659): phosphoinositide 3-kinase regulatory subunit 4 [K08333; EC 2.7.11.1]
  BECN1 (106048000): beclin [K08334]
  PLIN1 (106036428): perilipin-1 [K08768]
  EGR1 (106032903): early growth response protein 1 [K09203]
  MEF2A (106036457): MADS-box transcription enhancer factor 2A [K09260]
  MEF2B (106047947): MADS-box transcription enhancer factor 2B [K09261]
  MEF2D (106048963): MADS-box transcription enhancer factor 2D [K09262]
  MYL2 (106031114): myosin regulatory light chain 2 [K10351]
  MAP1LC3A (106045437): microtubule-associated protein 1 light chain [K10435]
  MAP1LC3B (106046517): microtubule-associated protein 1 light chain [K10435]
  MAP1LC3C (106048126): microtubule-associated protein 1 light chain [K10435]
  125181111: microtubule-associated protein 1 light chain [K10435]
  ADCY10 (125181573): adenylate cyclase type 10 isoform X1 [K11265; EC 4.6.1.1]
  HDAC4 (106034511): histone deacetylase 4 isoform X3 [K11406; EC 3.5.1.98]
  HDAC5 (136786741): LOW QUALITY PROTEIN: histone deacetylase 5 [K11406; EC 3.5.1.98]
  TFAM (106030513): transcription factor A, mitochondrial [K11830]
  NRF1 (106048932): nuclear respiratory factor 1 [K11831]
  ACTA2 (106044345): actin, aortic smooth muscle [K12313]
  MYL3 (106036876): myosin light chain 3 [K12749]
  106045949: myosin light chain 4 [K12750]
  NOS1 (106045554): nitric oxide synthase 1 isoform X2 [K13240; EC 1.14.13.39]
  NOS2 (106043795): nitric oxide synthase, inducible [K13241; EC 1.14.13.39]
  NOS3 (125180896): LOW QUALITY PROTEIN: nitric oxide synthase 3 [K13242; EC 1.14.13.39]
  PDE3B (106040925): cGMP-inhibited 3',5'-cyclic phosphodiesterase 3B isoform X1 [K13296; EC 3.1.4.17]
  KLF2 (106044941): krueppel-like factor 2 [K17845]
  PRKCE (106029794): protein kinase C epsilon type isoform X1 [K18050; EC 2.7.11.13]
  125181308: Notch 3 [K20995]
  PIK3CG (106042023): phosphatidylinositol 4,5-bisphosphate 3-kinase catalytic subunit gamma isoform [K21289; EC 2.7.1.153]
  PIK3R5 (106046698): phosphoinositide-3-kinase regulatory subunit 5/6 [K21290]
  PIK3R6 (106046720): phosphoinositide-3-kinase regulatory subunit 5/6 [K21290]
  SMAD3 (106043666): mothers against decapentaplegic homolog 3 [K23605]
  APELA (125184313): apelin receptor early endogenous ligand [K25355]
